CTP biosynthesis via de novo pathway in Streptomyces reniochalinae

Class: Pyrimidine metabolism. Proteins placed by automatic annotation (unreviewed entries).

Sub-pathway: UDP from UMP (UMPK route)
Step 1 of 1: UMP kinase (EC 2.7.4.22). Genes: pyrH (DQ392_13795, A0A367EM01)
  UMP + ATP = UDP + ADP [RHEA:24400]

Sub-pathway: CTP from UDP
Step 2 of 2: CTP synthase (glutamine hydrolyzing) (EC 6.3.4.2). Genes: pyrG (DQ392_00895, A0A367F595)
  UTP + L-glutamine + ATP + H2O = CTP + L-glutamate + ADP + phosphate + 2 H(+) [RHEA:26426]
  UTP + NH4(+) + ATP = CTP + ADP + phosphate + 2 H(+) [RHEA:16597]
  L-glutamine + H2O = L-glutamate + NH4(+) [RHEA:15889]
